A KEGG organism pathway
Organism: Rosistilla ulvae (Prokaryotes > Bacteria > Planctomycetota > Rosistilla)
Projected from a reference pathway through KEGG orthologs, so not all of it need apply to this organism.

Reaction sequence 1
Step 1: UDP-glucose => UDP-glucuronate. UDP-glucose + H2O + 2 NAD+ <=> UDP-glucuronate + 2 NADH + 2 H+ (R00286, EC 1.1.1.22). Catalysed by UDPglucose 6-dehydrogenase: tuaD (EC9_31240).
Step 2: UDP-glucuronate <=> UDP-D-galacturonate (R01385, EC 5.1.3.6). Catalysed by UDP-glucuronate 4-epimerase: rfbB_2 (EC9_52710).

Further reactions
* L-Gulonate <=> L-Gulono-1,4-lactone. L-Gulono-1,4-lactone + H2O <=> L-Gulonate (R02933, EC 3.1.1.17). Catalysed by gluconolactonase: gnl_1 (EC9_27670), gnl_2 (EC9_34030).
* L-Xylulose 5-phosphate => L-Ribulose 5-phosphate. L-Ribulose 5-phosphate <=> L-Xylulose 5-phosphate (R03244, EC 5.1.3.22). Catalysed by L-ribulose-5-phosphate 3-epimerase: EC9_27960, ulaE_2 (EC9_38790).
* L-Galactose => L-Galactono-1,4-lactone. L-Galactose + NAD+ <=> L-Galactono-1,4-lactone + NADH + H+ (R07675, EC 1.1.1.122). Catalysed by D-threo-aldose 1-dehydrogenase: fdh (EC9_04560), pld1 (EC9_44880).
* D-Glucuronolactone <=> D-Glucarate. D-Glucuronolactone + NAD+ + 2 H2O <=> D-Glucarate + NADH + H+ (R02957, EC 1.2.1.3). Catalysed by aldehyde dehydrogenase (NAD+): aldA (EC9_11870), puuC (EC9_41930).
* 2,5-Dioxopentanoate <=> 2-Oxoglutarate. 2,5-Dioxopentanoate + NADP+ + H2O <=> 2-Oxoglutarate + NADPH + H+ (R00264, EC 1.2.1.26, 1.2.1.3). Catalysed by aldehyde dehydrogenase (NAD+): aldA, puuC; 2,5-dioxopentanoate dehydrogenase: aldH (EC9_53670).
* 2-Dehydro-3-deoxy-L-arabinonate <=> 2,5-Dioxopentanoate. 2-Dehydro-3-deoxy-L-arabinonate <=> 2,5-Dioxopentanoate + H2O (R02278, EC 4.2.1.43). Catalysed by 2-keto-3-deoxy-L-arabinonate dehydratase: dapA_1 (EC9_20450).
* 2-Dehydro-3-deoxy-D-xylonate <=> 2,5-Dioxopentanoate. 2-Dehydro-3-deoxy-D-xylonate <=> 2,5-Dioxopentanoate + H2O (R09186, EC 4.2.1.141). Catalysed by 2-dehydro-3-deoxy-D-arabinonate dehydratase: EC9_16900.

Name of this pathway: Ascorbate and aldarate metabolism - Rosistilla ulvae
KEGG pathway ruv00053
Class: Metabolism > Carbohydrate metabolism

Modules complete in this genome
* UDP-GlcA/GalA biosynthesis, UDP-Glc => UDP-GlcA => UDP-GalA (M00999)
